Target: Spopl
Organism: Rattus norvegicus (translated from human by orthology)
Identifier: A0A0G2KB38

Regulation collected from pathway and interaction resources:
1. Foxp3 regulates transcription of Spopl [HTRIdb; PMID 20554955]
2. Binding partners, no direction known: Kpna5 [HINT, IntAct; PMID 33961781, 25416956, 31515488]